MapMan bin: Carbohydrate metabolism > nucleotide sugar biosynthesis > GDP-D-mannose biosynthesis > GDP-D-mannose pyrophosphohydrolase (NUDT9)
Species: Hordeum vulgare
Database: MapMan bin assignment (PLAZA 5.0)
Identifier: 3.13.1.3
Parent bin: Carbohydrate metabolism > nucleotide sugar biosynthesis > GDP-D-mannose biosynthesis

Genes assigned to this bin (1):
- Horvu_MOREX_1H01G049200
